One subsystem of 1307414.3 (emmamglass/ProbioticsAndWomensHealth), a genome-scale metabolic model of Vibrio injensis: 9 reactions and 3 genes.
The model file names no subsystems; reactions are grouped by the subsystem or pathway that their identifiers have in BiGG, VMH, KEGG or MetaCyc, so a group may be only a fragment of its pathway.
The model names genes by KEGG entries, such as xba:C7S18_18470. These are probably homologs, not this organism's own genes.

reaction | equation | compartment | EC | gene rule | PMID
4-carboxymethylenebut-2-en-4-olide lactonohydrolase | trans-4-Carboxymethylenebut-2-en-4-olide + H2O <=> Maleylacetate + H+ | cytosol | 3.1.1.45 | xba:C7S18_18470 or llu:AKJ09_01258 | -
4-Carboxymethylenebut-2-en-4-olide lactonohydrolase | 4-Carboxymethylenebut-2-en-4-olide + H2O <=> H+ + Maleylacetate | cytosol | 3.1.1.45 | xba:C7S18_18470 or llu:AKJ09_01258 | -
4-carboxymethylenebut-2-en-4-olide lactonohydrolase | 2,5-Dichloro-carboxymethylenebut-2-en-4-olide + H2O => 2,5-Dichloro-4-oxohex-2-enedioate + H+ | cytosol | 3.1.1.45 | xba:C7S18_18470 or llu:AKJ09_01258 | -
2,3,5-trichlorodienelactone lactonohydrolase | 2,3,5-Trichlorodienelactone + H2O => 2,3,5-Trichloromaleylacetate + H+ | cytosol | 3.1.1.45 | xba:C7S18_18470 or llu:AKJ09_01258 | -
Protoanemonin lactonohydrolase | Protoanemonin + H2O <=> cis-Acetylacrylate + H+ | cytosol | 3.1.1.45 | xba:C7S18_18470 or llu:AKJ09_01258 | -
1,3,4,6-Tetrachloro-1,4-cyclohexadiene chlorohydrolase | 1,3,4,6-Tetrachloro-1,4-cyclohexadiene + H2O <=> H+ + Cl- + 2,4,5-Trichloro-2,5-cyclohexadiene-1-ol | cytosol | 3.8.1.5 | dia:Dtpsy_1592 | -
LINB2-RXN | 2,4,5-Trichloro-2,5-cyclohexadiene-1-ol + H2O <=> 2,5-Dichloro-2,5-cyclohexadiene-1,4-diol + H+ + Cl- | cytosol | 3.8.1.5 | dia:Dtpsy_1592 | -
beta-hexachlorocyclohexane halidohydrolase | beta-BHC + H2O <=> beta-2,3,4,5,6-Pentachlorocyclohexanol + H+ + Cl- | cytosol | 3.8.1.5 | dia:Dtpsy_1592 | -
beta-2,3,4,5,6-Pentachlorocyclohexanol halidohydrolase | H2O + beta-2,3,4,5,6-Pentachlorocyclohexanol <=> beta-2,3,5,6-Tetrachloro-1,4-cyclohexanediol + H+ + Cl- | cytosol | 3.8.1.5 | dia:Dtpsy_1592 | -

Genes: xba:C7S18_18470, llu:AKJ09_01258, dia:Dtpsy_1592

Subsystem: Chlorocyclohexane and chlorobenzene degradation